# Glutathione metabolism - Acholeplasma oculi
KEGG pathway aoc00480
Organism: Acholeplasma oculi (Prokaryotes > Bacteria > Mycoplasmatota > Acholeplasma)
The steps and any description are KEGG's general ones. This genome's genes are matched to them by orthology.
Class: Metabolism > Metabolism of other amino acids

[Reactions]
* Glutathione => Glutathione disulfide. Hydrogen peroxide + 2 Glutathione <=> Glutathione disulfide + 2 H2O (R00274, EC 1.11.1.9). Catalysed by glutathione peroxidase: Aocu_07410, Aocu_08240.
* NADP+ => NADPH. 6-Phospho-D-gluconate + NADP+ <=> D-Ribulose 5-phosphate + CO2 + NADPH + H+ (R01528, EC 1.1.1.44). Catalysed by 6-phosphogluconate dehydrogenase: gndA (Aocu_05140).
* NADP+ => NADPH. beta-D-Glucose 6-phosphate + NADP+ <=> D-Glucono-1,5-lactone 6-phosphate + NADPH + H+ (R02736, EC 1.1.1.363, 1.1.1.49). Catalysed by glucose-6-phosphate 1-dehydrogenase: zwf (Aocu_05150).
